Organism: Bos taurus

Receptors in cell-cell communication lists:
- ACKR1 (Atypical chemokine receptor 1): listed by ConnectomeDB2025; inferred from the human pair; PMID 15358176
- CXCR3 (C-X-C chemokine receptor type 3): listed by ConnectomeDB2025; inferred from the human pair; PMID 11554781
- CXCR5: listed by ConnectomeDB2025; inferred from the human pair; PMID 9463416, 9486651
- GPR182: listed by ConnectomeDB2025; inferred from the human pair; PMID 33875597, 37554323

Ligand: CXCL13